Lipopolysaccharide biosynthesis in Seonamhaeicola marinus

Class: Bacterial outer membrane biogenesis. Proteins placed by automatic annotation (unreviewed entries).

Member: 3-deoxy-8-phosphooctulonate synthase (EC 2.5.1.55). Genes: kdsA (FUA24_04530, A0A5D0IUA5)
  D-arabinose 5-phosphate + phosphoenolpyruvate + H2O = 3-deoxy-alpha-D-manno-2-octulosonate-8-phosphate + phosphate [RHEA:14053]
